Path2Models BMID000000140800: Lysine biosynthesis
Organism: Pseudovibrio sp. (strain FO-BEG1)
13 reactions and 14 genes.
The model assigns no subsystems; reactions are grouped by the KEGG pathway of their KEGG reaction, so a group may be only a fragment of its pathway. Arrows are two-way because the pipeline did not curate directions.

1. ATP:L-aspartate 4-phosphotransferase (MNXR861_i), EC 2.7.2.4
   ATP + L-aspartate(1-) <=> 4-phosphonato-L-aspartic acid(2-) + ADP  (intracellular)
   Genes: PSE_0010
   KEGG R00480

2. L-Aspartate-4-semialdehyde:NADP+ oxidoreductase (phosphorylating) (MNXR832_i), EC 1.2.1.11
   H(+) + 4-phosphonato-L-aspartic acid(2-) + NADPH <=> L-aspartate 4-semialdehyde + NADP(+) + phosphate  (intracellular)
   Genes: PSE_4900
   KEGG R02291

3. L-Homoserine:NAD+ oxidoreductase (MNXR3044_i), EC 1.1.1.3
   H(+) + NADH(2-) + L-aspartate 4-semialdehyde <=> L-homoserine zwitterion + NAD(+)  (intracellular)
   Genes: PSE_3533
   KEGG R01773

4. L-homoserine:NADP+ oxidoreductase (MNXR3045_i), EC 1.1.1.3
   H(+) + L-aspartate 4-semialdehyde + NADPH <=> L-homoserine zwitterion + NADP(+)  (intracellular)
   Genes: PSE_3533
   KEGG R01775

5. 2,3,4,5-Tetrahydrodipicolinate:NADP+ oxidoreductase (MNXR1556_i), EC 1.3.1.26
   H(+) + NADPH + (S)-2,3-dihydrodipicolinate <=> (S)-2,3,4,5-tetrahydrodipicolinate(2-) + NADP(+)  (intracellular)
   Genes: PSE_0519
   KEGG R04199

6. 2,3,4,5-Tetrahydrodipicolinate:NAD+ oxidoreductase (MNXR15595_i), EC 1.3.1.26
   H(+) + NADH(2-) + (S)-2,3-dihydrodipicolinate <=> (S)-2,3,4,5-tetrahydrodipicolinate(2-) + NAD(+)  (intracellular)
   Genes: PSE_0519
   KEGG R04198

7. Succinyl-CoA:2,3,4,5-tetrahydropyridine-2,6-dicarboxylate N-succinyltransferase (MNXR5036_i), EC 2.3.1.117
   H2O + (S)-2,3,4,5-tetrahydrodipicolinate(2-) + succinyl-CoA(5-) <=> CoA + L-2-succinylamino-6-oxoheptanedioate(3-)  (intracellular)
   Genes: PSE_1091
   KEGG R04365

8. N-Succinyl-L-2,6-diaminoheptanedioate:2-oxoglutarate amino-transferase (MNXR32377_i), EC 2.6.1.17
   L-2-succinylamino-6-oxoheptanedioate(3-) + L-glutamate <=> N-(3-carboxylatopropionyl)-LL-2,6-diaminopimelate(2-) + 2-oxoglutarate  (intracellular)
   Genes: PSE_1696
   KEGG R04475

9. N-Succinyl-LL-2,6-diaminoheptanedioate amidohydrolase (MNXR4792_i), EC 3.5.1.18
   succinate(2-) + (2S,6S)-2,6-diaminopimelic acid dizwitterion <=> N-(3-carboxylatopropionyl)-LL-2,6-diaminopimelate(2-) + H2O  (intracellular)
   Genes: PSE_1055 or PSE_2524
   KEGG R02734

10. L-aspartate-4-semialdehyde hydro-lyase [adding pyruvate and cyclizing; (2S,4S)-4-hydroxy-2,3,4,5-tetrahydrodipicolinate-forming] (MNXR61396_i), EC 4.3.3.-, 4.3.3.7
   pyruvate + L-aspartate 4-semialdehyde <=> H(+) + H2O + (4S)-4-hydroxy-2,3,4,5-tetrahydro-(2S)-dipicolinate  (intracellular)
   Genes: PSE_1892 or PSE_3619 or PSE_4635
   KEGG R10147

11. LL-2,6-Diaminoheptanedioate 2-epimerase (MNXR1432_i), EC 5.1.1.7
   (2S,6S)-2,6-diaminopimelic acid dizwitterion <=> meso-2,6-diaminopimelic acid dizwitterion  (intracellular)
   Genes: PSE_0538
   KEGG R02735

12. meso-2,6-diaminoheptanedioate carboxy-lyase (L-lysine-forming) (MNXR1430_i), EC 4.1.1.20
   H(+) + meso-2,6-diaminopimelic acid dizwitterion <=> CO(2) + L-lysinium(1+)  (intracellular)
   Genes: PSE_0254
   KEGG R00451

13. 2-Hydroxybutane-1,2,4-tricarboxylate hydro-lyase (MNXR3441_i), EC 4.2.1.114, 4.2.1.36, 4.2.1.79
   H2O + but-1-ene-1,2,4-tricarboxylate <=> (2R)-homocitrate  (intracellular)
   Genes: PSE_0214
   KEGG R03444

Genes: PSE_0010, PSE_4900, PSE_3533, PSE_1892, PSE_3619, PSE_4635, PSE_0519, PSE_1091, PSE_1696, PSE_1055, PSE_2524, PSE_0538, PSE_0254, PSE_0214